Neuroactive ligand-receptor interaction - Dreissena polymorpha (zebra mussel)
KEGG pathway dpol04080
Organism: Dreissena polymorpha (zebra mussel) (Eukaryotes > Animals > other Protostomes > Mollusks)
Projected from a reference pathway through KEGG orthologs, so not all of it need apply to this organism.
Class: Environmental Information Processing > Signaling molecules and interaction

## Interactions and regulation (reference wiring, genes placed by orthology)
- Key: -> activation, -| inhibition, => induced expression, =| repressed expression, --- binding, -+- dissociation, ..> indirect effect, -/- lost interaction, ... state change.
- Acetylcholine -> 127847941 [CHRM2] group (127847941 [CHRM2], 127868523 [CHRM2], 127860476 [CHRM3], 127845093 [CHRM4], 127865200 [CHRM4], 127882177 [CHRM5])
- L-Adrenaline/L-Noradrenaline -> 127840722 [ADRA1B] group (127840722 [ADRA1B], 127831498 [ADRA2A], 127852491 [ADRA2A], 127852501 [ADRA2A], 127838512 [ADRA2A], 127838513 [ADRA2A], 127838514 [ADRA2A], 127858239 [ADRA2A], 127858240 [ADRA2A], 127840023 [ADRA2A], 127859784 [ADRA2A], 127878451 [ADRA2A], 127842652 [ADRA2A], 127871839 [ADRA2B], 127839830 [ADRA2B], 127841940 [ADRA2B], 127850410 [ADRA2C], 127858634 [ADRA2C], 127871143 [ADRB2])
- Dopamine -> 127842657 [DRD1] group (127842657 [DRD1], 127863544 [DRD2], 127863546 [DRD2], 127844712 [DRD2], 127864925 [DRD2], 127864957 [DRD2], 127882119 [DRD2], 127845327 [DRD2], 127870147 [DRD2], 127870459 [DRD2], 127831613 [DRD2], 127853113 [DRD2], 127833383 [DRD2], 127835333 [DRD2], 127858235 [DRD2], 127858236 [DRD2], 127841179 [DRD2], 127862528 [DRD2], 127858129 [DRD1N])
- 127857822 [AVP] -> 127845820 [AVPR1A] group (127845820 [AVPR1A], 127848511 [AVPR1A], 127849134 [AVPR1A], 127832141 [AVPR1A], 127862445 [AVPR1A], 127848785 [AVPR1B], 127858605 [AVPR1B], 127878113 [AVPR1B], 127878738 [AVPR1B])
- Calcitonin -> 127863251 [CALCR] group (127863251 [CALCR], 127882184 [CALCR], 127882439 [CALCR], 127855961 [CALCR], 127861347 [CALCR], 127847983 [CALCRL], 127855615 [CALCRL], 127856044 [CALCRL], 127856172 [CALCRL], 127857703 [CALCRL])
- N-Acetylaspartylglutamate -> 127853537 [GRIN1] group (127853537 [GRIN1], 127869896 [GRIN2B], 127869898 [GRIN2B], 127832101 [GRIN2B], 127836953 [GRIN2B])
- 4-Aminobutanoate -> 127876695 [GABRA] group (127876695 [GABRA], 127879167 [GABRA], 127879315 [GABRA], 127879812 [GABRA], 127879400 [GABRB])
- Acetylcholine -> 127835935 [CHRNA1] group (127835935 [CHRNA1], 127839924 [CHRNA1], 127861121 [CHRNA1], 127848742 [CHRNA3], 127832434 [CHRNA3], 127832595 [CHRNA3], 127864050 [CHRNA5], 127849205 [CHRNA5], 127849213 [CHRNA5], 127835948 [CHRNA5], 127857937 [CHRNA5], 127858071 [CHRNA5], 127878439 [CHRNA5], 127861619 [CHRNA5], 127863031 [CHRNA6], 127848893 [CHRNA6], 127852717 [CHRNA6], 127831975 [CHRNA6], 127854780 [CHRNA6], 127876427 [CHRNA6], 127878485 [CHRNA6], 127878777 [CHRNA6], 127862562 [CHRNA6], 127869768 [CHRNA7], 127852718 [CHRNA7], 127872307 [CHRNA7], 127872318 [CHRNA7], 127872324 [CHRNA7], 127874648 [CHRNA7], 127840919 [CHRNA7], 127882248 [CHRNA10], 127866407 [CHRNA10], 127866787 [CHRNA10], 127847787 [CHRNA10], 127869576 [CHRNA10], 127855942 [CHRNA10], 127858588 [CHRNA10], 127839548 [CHRNA10], 127878104 [CHRNA10], 127878347 [CHRNA10], 127878736 [CHRNA10], 127880268 [CHRNA10], 127851400 [CHRNB3], 127838388 [CHRNB3], 127863032 [CHRNB4], 127842244 [CHRNE])
- Serotonin -> 127834745 [HTR1] group (127834745 [HTR1], 127855607 [HTR1], 127856477 [HTR1], 127836063 [HTR2], 127835216 [HTR4], 127836061 [HTR4], 127836134 [HTR4], 127838910 [HTR4], 127840629 [HTR4], 127840640 [HTR4], 127840641 [HTR4], 127840642 [HTR4], 127840878 [HTR4], 127841464 [HTR4], 127842494 [HTR4], 127842030 [HTR7])
- Histamine -> 127831165 [HRH1] group (127831165 [HRH1], 127831174 [HRH1], 127873938 [HRH1], 127857793 [HRH1], 127857794 [HRH1], 127840607 [HRH1], 127845945 [HRH3], 127872427 [HRH3], 127859651 [HRH3], 127859655 [HRH3], 127878744 [HRH3], 127878754 [HRH3], 127858426 [HRH4])
- Tyramine/Tryptamine/Octopamine -> 127831143 [TAAR] group (127831143 [TAAR], 127857384 [TAAR], 127840620 [TAAR], 127861889 [TAAR])
- ATP/UTP/ADP -> 127856300 [P2RX4]
- L-Glutamate -> 127879955 [GRIA1] group (127879955 [GRIA1], 127854552 [GRIA2], 127854556 [GRIA2], 127876513 [GRIA2], 127876523 [GRIA2], 127879002 [GRIA2], 127853537 [GRIN1], 127869896 [GRIN2B], 127869898 [GRIN2B], 127832101 [GRIN2B], 127836953 [GRIN2B])
- L-Aspartate -> 127879955 [GRIA1] group
- L-Cysteate -> 127879955 [GRIA1] group
- L-Homocysteic acid -> 127879955 [GRIA1] group
- 127873282 [GPHB5] -> 127872809 [TSHR]
- Melatonin -> 127852721 [MTNR1A] group (127852721 [MTNR1A], 127872377 [MTNR1A], 127872402 [MTNR1A], 127872403 [MTNR1A], 127844324 [MTNR1B], 127845653 [MTNR1B], 127869598 [MTNR1B], 127854599 [MTNR1B])
- Glycine -> 127879805 [GLRA1] group (127879805 [GLRA1], 127879813 [GLRA1], 127875996 [GLRA2], 127877355 [GLRA2], 127879661 [GLRA2], 127876777 [GLRA3], 127878786 [GLRA3])
- beta-Alanine -> 127879805 [GLRA1] group
- Taurine -> 127879805 [GLRA1] group
- Bombesin -> 127853134 [GRPR]/127839800 [BRS3]/127839829 [BRS3]
- Morphine -> 127859629 [OPRL1]/127859631 [OPRL1]/127859634 [OPRL1]
- Endomorphin-1/Endomorphin-2 -> 127859629 [OPRL1]/127859631 [OPRL1]/127859634 [OPRL1]
- Prostaglandin E2 -> 127867546 [PTGER4] group (127867546 [PTGER4], 127849981 [PTGER4], 127849984 [PTGER4], 127870303 [PTGER4], 127851893 [PTGER4], 127874060 [PTGER4])
- Porphyrin -> 127876296 [TSPO] group (127876296 [TSPO], 127876297 [TSPO], 127876302 [TSPO], 127878059 [TSPO])
- L-Glutamate/L-Aspartate/L-Cysteate -> 127854000 [GRM1] group (127854000 [GRM1], 127831377 [GRM3], 127842296 [GRM3], 127843155 [GRM7], 127845120 [GRM7], 127842175 [GRM7], 127865086 [GRM8])
- Triiodothyronine/Thyroxine -> 127849221 [THRB]
- Adenosine -> 127871808 [ADORA2B]
- ATP/UTP/ADP -> 127869749 [P2RY4]/127869873 [P2RY4]
- 4-Aminobutanoate -> 127846142 [GABBR] group (127846142 [GABBR], 127846198 [GABBR], 127831080 [GABBR], 127872370 [GABBR], 127835265 [GABBR], 127836193 [GABBR], 127836194 [GABBR], 127837993 [GABBR])
- Progesterone -> 127876561 [PGRMC1_2]
- Progesterone -> 127859396 [PAQR6]
- Progesterone -> the complex of 127876561 [PGRMC1_2] + 127834641 [TMEM97]

## Genes
- 127847941: muscarinic acetylcholine receptor M3-like [K04130]
- 127868523: dopamine D2-like receptor [K04130]
- 127860476: muscarinic acetylcholine receptor M2-like [K04131]
- 127845093: G-protein coupled receptor moody-like [K04132]
- 127865200: uncharacterized protein LOC127865200 [K04132]
- 127882177: octopamine receptor-like [K04133]
- 127840722: alpha-1B adrenergic receptor-like [K04136]
- 127831498: 5-hydroxytryptamine receptor 1A-alpha-like [K04138]
- 127852491: cholecystokinin receptor type A-like [K04138]
- 127852501: cholecystokinin receptor type A-like [K04138]
- 127838512: alpha-2A adrenergic receptor-like [K04138]
- 127838513: D(1A) dopamine receptor-like [K04138]
- 127838514: D(1A) dopamine receptor-like isoform X1 [K04138]
- 127858239: D(2) dopamine receptor-like [K04138]
- 127858240: D(2) dopamine receptor-like [K04138]
- 127840023: 5-hydroxytryptamine receptor 1F-like [K04138]
- 127859784: alpha-2B adrenergic receptor-like [K04138]
- 127878451: D(2) dopamine receptor B-like [K04138]
- 127842652: 5-hydroxytryptamine receptor 1F-like [K04138]
- 127871839: alpha-2Da adrenergic receptor-like [K04139]
- 127839830: alpha-2A adrenergic receptor-like [K04139]
- 127841940: alpha-2C adrenergic receptor-like isoform X1 [K04139]
- 127850410: alpha-2A adrenergic receptor-like [K04140]
- 127858634: D(1A) dopamine receptor-like [K04140]
- 127871143: octopamine receptor beta-2R-like [K04142]
- 127842657: dopamine receptor 1-like [K04144]
- 127863544: D(2) dopamine receptor-like [K04145]
- 127863546: alpha-2Da adrenergic receptor-like [K04145]
- 127844712: probable muscarinic acetylcholine receptor gar-1 [K04145]
- 127864925: probable G-protein coupled receptor No18 [K04145]
- 127864957: 5-hydroxytryptamine receptor 2C-like [K04145]
- 127882119: dopamine D2-like receptor [K04145]
- 127845327: 5-hydroxytryptamine receptor 2C-like [K04145]
- 127870147: neuropeptide Y receptor type 5-like [K04145]
- 127870459: muscarinic acetylcholine receptor M4-like [K04145]
- 127831613: D(2) dopamine receptor-like [K04145]
- 127853113: uncharacterized protein LOC127853113 [K04145]
- 127833383: 5-hydroxytryptamine receptor 2C-like [K04145]
- 127835333: 5-hydroxytryptamine receptor 2A-like [K04145]
- 127858235: D(2) dopamine receptor A-like [K04145]
- 127858236: D(2) dopamine receptor A-like [K04145]
- 127841179: octopamine receptor Oamb-like [K04145]
- 127862528: uncharacterized protein LOC127862528 [K04145]
- 127858129: dopamine receptor 2-like [K04148]
- 127831165: histamine H1 receptor-like [K04149]
- 127831174: histamine H1 receptor-like [K04149]
- 127873938: D(2) dopamine receptor B-like [K04149]
- 127857793: histamine H1 receptor-like isoform X1 [K04149]
- 127857794: muscarinic acetylcholine receptor M4-like [K04149]
- 127840607: 5-hydroxytryptamine receptor 1A-like [K04149]
- 127845945: alpha-2Db adrenergic receptor-like [K04151]
- 127872427: histamine H3 receptor-like [K04151]
- 127859651: octopamine receptor 1-like [K04151]
- 127859655: octopamine receptor 1-like [K04151]
- 127878744: muscarinic acetylcholine receptor M1-like [K04151]
- 127878754: tyramine/octopamine receptor-like [K04151]
- 127858426: alpha-2Db adrenergic receptor-like [K04152]
- 127834745: 5-hydroxytryptamine receptor 1B-like [K04153]
- 127855607: 5-hydroxytryptamine receptor 1D-like [K04153]
- 127856477: 5-hydroxytryptamine receptor-like [K04153]
- 127836063: 5-hydroxytryptamine receptor 1D-like [K04157]
- 127835216: adenosine receptor A3-like [K04160]
- 127836061: 5-hydroxytryptamine receptor 1D-like [K04160]
- 127836134: octopressin receptor-like [K04160]
- 127838910: trace amine-associated receptor 1-like [K04160]
- 127840629: neuromedin-U receptor 2-like [K04160]
- 127840640: 5-hydroxytryptamine receptor 4-like [K04160]
- 127840641: 5-hydroxytryptamine receptor 4-like [K04160]
- 127840642: 5-hydroxytryptamine receptor 4-like [K04160]
- 127840878: histamine H2 receptor-like [K04160]
- 127841464: beta-1 adrenergic receptor-like [K04160]
- 127842494: 5-hydroxytryptamine receptor 4-like [K04160]
- 127842030: 5-hydroxytryptamine receptor 1-like [K04163]
- 127831143: trace amine-associated receptor 4-like [K05051]
- 127857384: neuropeptide Y receptor type 2-like [K05051]
- 127840620: alpha-1A adrenergic receptor-like [K05051]
- 127861889: kappa-type opioid receptor-like [K05051]
- 127851307: type-1 angiotensin II receptor B-like [K04166]
- 127853134: neuropeptide CCHamide-1 receptor-like isoform X1 [K04169]
- 127839800: neuropeptide S receptor-like [K04170]
- 127839829: neuropeptide S receptor-like [K04170]
- 127882008: neuropeptide SIFamide receptor-like isoform X1 [K03916]
- 127882120: G-protein coupled receptor 84-like [K04194]
- 127882355: cholecystokinin receptor-like [K04194]
- 127867831: cholecystokinin receptor type A-like [K04194]
- 127848673: cholecystokinin receptor-like [K04194]
- 127849994: cholecystokinin receptor type A-like [K04194]
- 127869295: octopamine receptor beta-3R-like [K04194]
- 127869806: cholecystokinin receptor-like [K04194]
- 127831149: trace amine-associated receptor 4-like [K04194]
- 127853112: cholecystokinin receptor-like [K04194]
- 127874062: cholecystokinin receptor type A-like [K04194]
- 127874724: trace amine-associated receptor 4-like isoform X1 [K04194]
- 127874729: trace amine-associated receptor 4-like [K04194]
- 127856960: cholecystokinin receptor-like [K04194]
- 127857043: cephalotocin receptor 1-like [K04194]
- 127858003: cholecystokinin receptor-like [K04194]
- 127840348: cholecystokinin receptor-like [K04194]
- 127878654: cholecystokinin receptor type A-like [K04194]
- 127878673: cholecystokinin receptor type A-like [K04194]
- 127861717: LOW QUALITY PROTEIN: pyroglutamylated RF-amide peptide receptor-like [K04194]
- 127879140: cholecystokinin receptor type A-like [K04194]
- 127862131: mu-type opioid receptor-like isoform X1 [K04194]
- 127865880: QRFP-like peptide receptor [K04231]
- 127849901: cysteinyl leukotriene receptor 2-like [K04231]
- 127841818: probable G-protein coupled receptor 139 [K04231]
- 127841819: histamine H2 receptor-like [K04231]
- 127863735: FMRFamide receptor-like [K04284]
- 127866593: FMRFamide receptor-like [K04284]
- 127866594: FMRFamide receptor-like [K04284]
- 127870056: cholecystokinin receptor type A-like [K04284]
- 127870413: tachykinin-like peptides receptor 99D [K04284]
- 127872184: G-protein coupled receptor daf-37-like [K04284]
- 127878811: growth hormone secretagogue receptor type 1-like [K04284]
- 127854662: galanin receptor type 1-like [K08374]
- 127878509: FMRFamide receptor-like [K05266]
- 127863498: pyrokinin-1 receptor-like [K05052]
- 127864071: pyrokinin-1 receptor-like [K05052]
- 127848032: pyrokinin-1 receptor-like [K05052]
- 127848034: neuromedin-U receptor 2-like [K05052]
- 127851290: pyrokinin-1 receptor-like [K05052]
- 127852595: pyrokinin-1 receptor-like [K05052]
- 127852599: neuropeptides capa receptor-like [K05052]
- 127852698: pyrokinin-1 receptor-like [K05052]
- 127852699: pyrokinin-1 receptor-like [K05052]
- 127852700: pyrokinin-1 receptor-like [K05052]
- 127872227: pyrokinin-1 receptor-like [K05052]
- 127853716: neuropeptide S receptor-like [K05052]
- 127876284: pyrokinin-1 receptor-like [K05052]
- 127872548: D(2) dopamine receptor-like [K04240]
- 127838659: neuropeptide FF receptor 2-like [K04240]
- 127838984: neuropeptide FF receptor 2-like [K04240]
- 127839133: neuropeptide FF receptor 2-like [K04240]
- 127863672: allatostatin-A receptor-like [K08375]
- 127882007: neuropeptide FF receptor 2-like [K08375]
- 127882025: neuropeptide FF receptor 2-like [K08375]
- 127865879: neuropeptide FF receptor 2-like isoform X1 [K08375]
- 127882246: 5-hydroxytryptamine receptor 2B-like [K08375]
- 127882348: neuropeptide FF receptor 2-like [K08375]
- 127866411: G-protein coupled receptor 54-like [K08375]
- 127869644: neuropeptide SIFamide receptor-like [K08375]
- 127869647: LOW QUALITY PROTEIN: neuropeptide SIFamide receptor-like [K08375]
- 127870368: prolactin-releasing peptide receptor-like [K08375]
- 127871113: uncharacterized protein LOC127871113 isoform X1 [K08375]
- 127872534: D(2) dopamine receptor-like [K08375]
- 127872547: allatostatin-A receptor-like [K08375]
- 127832498: probable G-protein coupled receptor No18 isoform X1 [K08375]
- 127873912: uncharacterized protein LOC127873912 [K08375]
- 127857741: neuropeptide FF receptor 2-like isoform X1 [K08375]
- 127857957: neuropeptide FF receptor 2-like isoform X1 [K08375]
- 127857966: neuropeptide FF receptor 2-like [K08375]
- 127868377: cardioacceleratory peptide receptor-like [K08376]
- 127868378: cardioacceleratory peptide receptor-like [K08376]
- 127849153: cardioacceleratory peptide receptor-like [K08376]
- 127856386: cardioacceleratory peptide receptor-like [K08376]
- 127856975: cardioacceleratory peptide receptor-like isoform X1 [K08376]
- 127858737: neuropeptide S receptor-like isoform X1 [K08376]
- 127858847: cardioacceleratory peptide receptor-like isoform X1 [K08376]
- 127858915: cardioacceleratory peptide receptor-like isoform X1 [K08376]
- 127839589: cardioacceleratory peptide receptor-like [K08376]
- 127859783: neuropeptide S receptor-like [K08376]
- 127875344: neuropeptide Y receptor type 6-like [K04205]
- 127857481: uncharacterized protein LOC127857481 [K04205]
- 127858844: prolactin-releasing peptide receptor-like isoform X1 [K04205]
- 127839734: neuropeptide Y receptor type 2-like [K04205]
- 127858801: neuropeptide Y receptor type 1-like [K04208]
- 127858522: G-protein coupled receptor 83-like [K04210]
- 127831599: vasopressin V2 receptor-like [K05268]
- 127859629: probable G-protein coupled receptor 139 [K04216]
- 127859631: probable G-protein coupled receptor 139 [K04216]
- 127859634: probable G-protein coupled receptor 139 [K04216]
- 127868881: QRFP-like peptide receptor [K08378]
- 127868882: gastrin/cholecystokinin type B receptor-like [K08378]
- 127854517: QRFP-like peptide receptor [K08378]
- 127835914: cholecystokinin receptor type A-like [K08378]
- 127861700: QRFP-like peptide receptor [K08378]
- 127862477: QRFP-like peptide receptor [K08378]
- 127863209: neuromedin-U receptor 1-like [K04238]
- 127839828: neuropeptide FF receptor 2-like [K04238]
- 127882303: orexin receptor type 2-like [K04239]
- 127866180: QRFP-like peptide receptor [K04239]
- 127867552: neuromedin-U receptor 1-like [K04239]
- 127831544: orexin receptor type 2-like [K04239]
- 127832031: orexin receptor type 2-like [K04239]
- 127873914: orexin receptor type 2-like [K04239]
- 127873954: orexin receptor type 2-like [K04239]
- 127873964: QRFP-like peptide receptor [K04239]
- 127874531: orexin receptor type 2-like [K04239]
- 127858704: neuropeptide S receptor-like [K04239]
- 127877486: orexin receptor type 2-like [K04239]
- 127878305: orexin receptor type 2-like [K04239]
- 127878306: orexin/Hypocretin receptor type 1-like [K04239]
- 127880369: probable G-protein coupled receptor 139 [K04239]
- 127880580: orexin receptor type 2-like [K04239]
- 127831598: apelin receptor-like [K04218]
- 127879250: FMRFamide receptor-like [K04218]
- 127848507: somatostatin receptor type 4-like [K04220]
- 127871121: somatostatin receptor type 4-like [K04220]
- 127872238: cholecystokinin receptor type A-like [K04220]
- 127861797: galanin receptor type 1-like [K04220]
- 127868533: tachykinin-like peptides receptor 99D [K04224]
- 127869990: tachykinin-like peptides receptor 99D [K04224]
- 127869991: tachykinin-like peptides receptor 99D [K04224]
- 127869992: tachykinin-like peptides receptor 99D [K04224]
- 127869994: tachykinin-like peptides receptor 99D [K04224]
- 127869995: tachykinin-like peptides receptor 99D [K04224]
- 127869996: tachykinin-like peptides receptor 99D [K04224]
- 127870090: tachykinin-like peptides receptor 99D [K04224]
- 127870438: tachykinin-like peptides receptor 99D [K04224]
- 127857822: conopressin/neurophysin-like [K05242]
- 127845820: neuropeptide S receptor-like [K04226]
- 127848511: annetocin receptor-like [K04226]
- 127849134: annetocin receptor-like [K04226]
- 127832141: 5-hydroxytryptamine receptor 1F-like [K04226]
- 127862445: cephalotocin receptor 2-like [K04226]
- 127848785: annetocin receptor-like [K04227]
- 127858605: vasopressin V1b receptor-like [K04227]
- 127878113: mesotocin receptor-like [K04227]
- 127878738: neuropeptide S receptor-like [K04227]
- 127873282: thyrostimulin beta-5 subunit-like [K25484]
- 127872809: thyrotropin receptor-like [K04249]
- 127867546: prostaglandin E2 receptor EP3 subtype-like [K04261]
- 127849981: prostaglandin E2 receptor EP4 subtype-like [K04261]
- 127849984: prostaglandin E2 receptor EP4 subtype-like [K04261]
- 127870303: prostaglandin E2 receptor EP3 subtype-like [K04261]
- 127851893: prostaglandin E2 receptor EP4 subtype-like [K04261]
- 127874060: LOW QUALITY PROTEIN: prostaglandin E2 receptor EP2 subtype-like [K04261]
- 127871808: adenosine receptor A1-like [K04267]
- 127869749: galanin receptor 2a-like [K04271]
- 127869873: somatostatin receptor type 4-like [K04271]
- 127878750: adipokinetic hormone/corazonin-related peptide receptor variant I-like [K04280]
- 127879833: gonadotropin-releasing hormone receptor-like [K04280]
- 127863160: B1 bradykinin receptor-like [K04282]
- 127844666: FMRFamide receptor-like [K04282]
- 127844667: thyrotropin-releasing hormone receptor-like [K04282]
- 127845190: FMRFamide receptor-like [K04282]
- 127864884: thyrotropin-releasing hormone receptor-like [K04282]
- 127864885: sex peptide receptor-related protein 2-like [K04282]
- 127865294: probable G-protein coupled receptor 139 [K04282]
- 127865637: galanin receptor 2a-like [K04282]
- 127865657: cysteinyl leukotriene receptor 2-like [K04282]
- 127845942: thyrotropin-releasing hormone receptor-like [K04282]
- 127845943: thyrotropin-releasing hormone receptor-like [K04282]
- 127868220: thyrotropin-releasing hormone receptor-like [K04282]
- 127868242: sex peptide receptor-like [K04282]
- 127849980: type-1 angiotensin II receptor B-like [K04282]
- 127851306: somatostatin receptor type 4-like [K04282]
- 127835904: galanin receptor 2a-like [K04282]
- 127856305: thyrotropin-releasing hormone receptor-like [K04282]
- 127857269: thyrotropin-releasing hormone receptor-like [K04282]
- 127878220: neuropeptide receptor 15-like [K04282]
- 127860895: FMRFamide receptor-like [K04282]
- 127861792: chemokine XC receptor 1-like [K04282]
- 127861827: psychosine receptor-like [K04282]
- 127879529: neuromedin-U receptor 2-like [K04282]
- 127852721: melatonin receptor type 1B-A-like [K04285]
- 127872377: melatonin receptor type 1A-A-like [K04285]
- 127872402: melatonin receptor type 1A-A-like [K04285]
- 127872403: melatonin receptor type 1A-A-like [K04285]
- 127844324: melatonin receptor type 1B-B-like isoform X1 [K04286]
- 127845653: melatonin receptor type 1B-B-like [K04286]
- 127869598: melatonin receptor type 1B-B-like [K04286]
- 127854599: melatonin receptor type 1B-like [K04286]
- 127863251: calcitonin receptor-like [K04576]
- 127882184: calcitonin gene-related peptide type 1 receptor-like [K04576]
- 127882439: calcitonin gene-related peptide type 1 receptor-like [K04576]
- 127855961: calcitonin gene-related peptide type 1 receptor-like isoform X1 [K04576]
- 127861347: calcitonin gene-related peptide type 1 receptor-like isoform X1 [K04576]
- 127847983: calcitonin gene-related peptide type 1 receptor-like [K04577]
- 127855615: calcitonin gene-related peptide type 1 receptor-like [K04577]
- 127856044: calcitonin gene-related peptide type 1 receptor-like [K04577]
- 127856172: calcitonin gene-related peptide type 1 receptor-like [K04577]
- 127857703: calcitonin gene-related peptide type 1 receptor-like [K04577]
- 127858373: parathyroid hormone/parathyroid hormone-related peptide receptor-like isoform X1 [K04578]
- 127856618: corticotropin-releasing factor receptor 2-like [K04579]
- 127863602: secretin receptor-like [K04585]
- 127855386: secretin receptor-like isoform X1 [K04585]
- 127855476: parathyroid hormone/parathyroid hormone-related peptide receptor-like isoform X1 [K04585]
- 127856582: secretin receptor-like [K04585]
- 127856602: secretin receptor-like [K04585]
- 127854000: metabotropic glutamate receptor 1-like [K04603]
- 127831377: metabotropic glutamate receptor 3-like [K04606]
- 127842296: metabotropic glutamate receptor-like [K04606]
- 127843155: metabotropic glutamate receptor-like [K04609]
- 127845120: metabotropic glutamate receptor 2-like [K04609]
- 127842175: metabotropic glutamate receptor 7-like [K04609]
- 127865086: metabotropic glutamate receptor 8-like [K04610]
- 127846142: gamma-aminobutyric acid type B receptor subunit 1-like [K04615]
- 127846198: gamma-aminobutyric acid type B receptor subunit 2-like [K04615]
- 127831080: gamma-aminobutyric acid type B receptor subunit 1-like [K04615]
- 127872370: gamma-aminobutyric acid type B receptor subunit 2-like [K04615]
- 127835265: gamma-aminobutyric acid type B receptor subunit 2-like isoform X1 [K04615]
- 127836193: gamma-aminobutyric acid type B receptor subunit 2-like [K04615]
- 127836194: gamma-aminobutyric acid type B receptor subunit 2-like [K04615]
- 127837993: gamma-aminobutyric acid type B receptor subunit 1-like isoform X1 [K04615]
- 127859396: membrane progestin receptor gamma-like [K26169]
- 127853537: glutamate receptor ionotropic, NMDA 1-like isoform X1 [K05208]
- 127869896: glutamate receptor ionotropic, NMDA 2B-like [K05210]
- 127869898: glutamate receptor ionotropic, NMDA 2B-like [K05210]
- 127832101: LOW QUALITY PROTEIN: glutamate receptor ionotropic, NMDA 2B-like [K05210]
- 127836953: LOW QUALITY PROTEIN: glutamate receptor ionotropic, NMDA 2B-like [K05210]
- 127876695: gamma-aminobutyric acid receptor alpha-like isoform X1 [K05175]
- 127879167: gamma-aminobutyric acid receptor subunit alpha-6-like isoform X1 [K05175]
- 127879315: gamma-aminobutyric acid receptor alpha-like [K05175]
- 127879812: gamma-aminobutyric acid receptor subunit alpha-6-like isoform X1 [K05175]
- 127879400: gamma-aminobutyric acid receptor subunit beta-like [K05181]
- 127835935: neuronal acetylcholine receptor subunit alpha-6-like [K04803]
- 127839924: acetylcholine receptor subunit alpha-1-B-like [K04803]
- 127861121: acetylcholine receptor subunit alpha-like isoform X1 [K04803]
- 127848742: acetylcholine receptor subunit beta-like [K04805]
- 127832434: acetylcholine receptor subunit beta-type unc-29-like isoform X1 [K04805]
- 127832595: acetylcholine receptor subunit alpha-1-B-like [K04805]
- 127864050: neuronal acetylcholine receptor subunit alpha-5-like [K04807]
- 127849205: neuronal acetylcholine receptor subunit alpha-2-like [K04807]
- 127849213: neuronal acetylcholine receptor subunit alpha-2-like [K04807]
- 127835948: neuronal acetylcholine receptor subunit alpha-5-like [K04807]
- 127857937: acetylcholine receptor subunit beta-like isoform X1 [K04807]
- 127858071: acetylcholine receptor subunit beta-like isoform X1 [K04807]
- 127878439: acetylcholine receptor subunit beta-like 1 [K04807]
- 127861619: acetylcholine receptor subunit beta-type unc-29-like [K04807]
- 127863031: neuronal acetylcholine receptor subunit beta-2-like [K04808]
- 127848893: neuronal acetylcholine receptor subunit alpha-3-like [K04808]
- 127852717: neuronal acetylcholine receptor subunit alpha-7-like [K04808]
- 127831975: neuronal acetylcholine receptor subunit alpha-6-like [K04808]
- 127854780: acetylcholine receptor subunit alpha-like [K04808]
- 127876427: acetylcholine receptor subunit alpha-like [K04808]
- 127878485: neuronal acetylcholine receptor subunit alpha-2-like [K04808]
- 127878777: acetylcholine receptor subunit beta-type unc-29-like [K04808]
- 127862562: neuronal acetylcholine receptor subunit alpha-6-like [K04808]
- 127869768: neuronal acetylcholine receptor subunit alpha-10-like [K04809]
- 127852718: neuronal acetylcholine receptor subunit alpha-7-like [K04809]
- 127872307: neuronal acetylcholine receptor subunit alpha-2-like [K04809]
- 127872318: neuronal acetylcholine receptor subunit alpha-7-like [K04809]
- 127872324: acetylcholine receptor subunit alpha-1-B-like [K04809]
- 127874648: neuronal acetylcholine receptor subunit alpha-7-like [K04809]
- 127840919: neuronal acetylcholine receptor subunit alpha-7-like isoform X1 [K04809]
- 127882248: neuronal acetylcholine receptor subunit alpha-10-like isoform X1 [K04811]
- 127866407: neuronal acetylcholine receptor subunit alpha-10-like [K04811]
- 127866787: neuronal acetylcholine receptor subunit alpha-9-like [K04811]
- 127847787: ligand-gated ion channel 4-like [K04811]
- 127869576: neuronal acetylcholine receptor subunit alpha-10-like [K04811]
- 127855942: neuronal acetylcholine receptor subunit alpha-6-like [K04811]
- 127858588: neuronal acetylcholine receptor subunit alpha-9-like [K04811]
- 127839548: neuronal acetylcholine receptor subunit alpha-6-like [K04811]
- 127878104: neuronal acetylcholine receptor subunit alpha-10-like isoform X1 [K04811]
- 127878347: neuronal acetylcholine receptor subunit alpha-2-like [K04811]
- 127878736: neuronal acetylcholine receptor subunit alpha-4-like [K04811]
- 127880268: neuronal acetylcholine receptor subunit alpha-10-like [K04811]
- 127851400: acetylcholine receptor subunit alpha-like isoform X1 [K04814]
- 127838388: neuronal acetylcholine receptor subunit beta-3-like [K04814]
- 127863032: neuronal acetylcholine receptor subunit beta-2-like [K04815]
- 127842244: neuronal acetylcholine receptor subunit beta-2-like [K04817]
- 127856300: P2X purinoceptor 4-like isoform X1 [K05218]
- 127879955: glutamate receptor 1-like [K05197]
- 127854552: glutamate receptor 2-like [K05198]
- 127854556: glutamate receptor 2-like [K05198]
- 127876513: glutamate receptor 2-like [K05198]
- 127876523: glutamate receptor-like [K05198]
- 127879002: glutamate receptor 2-like isoform X1 [K05198]
- 127879805: glycine receptor subunit alpha-3-like [K05193]
- 127879813: glycine receptor subunit alpha-1-like [K05193]
- 127875996: glycine receptor subunit alpha-2-like [K05194]
- 127877355: glycine receptor subunit alpha-4-like isoform X1 [K05194]
- 127879661: glycine receptor subunit alpha-3-like [K05194]
- 127876777: glycine receptor subunit alpha-1-like [K05195]
- 127878786: glycine receptor subunit alpha-2-like [K05195]
- 127876296: translocator protein-like [K05770]
- 127876297: translocator protein-like [K05770]
- 127876302: translocator protein-like [K05770]
- 127878059: translocator protein-like [K05770]
- 127849221: thyroid hormone receptor beta-like [K08362]
- 127876561: membrane-associated progesterone receptor component 1-like [K17278]
- 127834641: sigma intracellular receptor 2-like [K26171]
